Isopentenyl diphosphate biosynthesis via mevalonate pathway in Synchytrium endobioticum

Class: Isoprenoid biosynthesis. Proteins placed by automatic annotation (unreviewed entries).

Sub-pathway: isopentenyl diphosphate from (R)-mevalonate
Step 2 of 3: phosphomevalonate kinase (EC 2.7.4.2). Genes: ERG8 (SeMB42_g07180, A0A507CND3)
  (R)-5-phosphomevalonate + ATP = (R)-5-diphosphomevalonate + ADP [RHEA:16341]
Step 3 of 3: diphosphomevalonate decarboxylase (EC 4.1.1.33). Genes: MVD1 (SeMB42_g01429, A0A507DL92)
  (R)-5-diphosphomevalonate + ATP = isopentenyl diphosphate + ADP + CO2 + phosphate [RHEA:23732]
